Fatty acid beta-oxidation in Setophaga kirtlandii

Class: Lipid metabolism. Proteins placed by automatic annotation (unreviewed entries).

Member: carnitine O-palmitoyltransferase (EC 2.3.1.21). Genes: Cpt1a (SETKIR_R13451, A0A7L0QBN0)
  (R)-carnitine + hexadecanoyl-CoA = O-hexadecanoyl-(R)-carnitine + CoA [RHEA:12661]
Member: carnitine O-palmitoyltransferase (EC 2.3.1.21); carnitine O-octanoyltransferase (EC 2.3.1.137). Genes: Cpt2 (SETKIR_R00523, A0A7L0QT02)
  (R)-carnitine + hexadecanoyl-CoA = O-hexadecanoyl-(R)-carnitine + CoA [RHEA:12661]
  octanoyl-CoA + (R)-carnitine = O-octanoyl-(R)-carnitine + CoA [RHEA:17177]
  4,8-dimethylnonanoyl-CoA + (R)-carnitine = O-4,8-dimethylnonanoyl-(R)-carnitine + CoA [RHEA:44860]
  tetradecanoyl-CoA + (R)-carnitine = O-tetradecanoyl-(R)-carnitine + CoA [RHEA:44832]
  (R)-carnitine + (9Z)-octadecenoyl-CoA = O-(9Z)-octadecenoyl-(R)-carnitine + CoA [RHEA:44856]
  (5Z)-tetradecenoyl-CoA + (R)-carnitine = O-(5Z)-tetradecenoyl-(R)-carnitine + CoA [RHEA:44852]
  (9Z)-tetradecenoyl-CoA + (R)-carnitine = O-(9Z)-tetradecenoyl-(R)-carnitine + CoA [RHEA:44848]
  eicosanoyl-CoA + (R)-carnitine = O-eicosanoyl-(R)-carnitine + CoA [RHEA:44844]
  dodecanoyl-CoA + (R)-carnitine = O-dodecanoyl-R-carnitine + CoA [RHEA:40279]
  decanoyl-CoA + (R)-carnitine = O-decanoyl-(R)-carnitine + CoA [RHEA:44828]
  (R)-carnitine + octadecanoyl-CoA = O-octadecanoyl-(R)-carnitine + CoA [RHEA:44840]
Member: carnitine O-octanoyltransferase (EC 2.3.1.137). Genes: Crot (SETKIR_R02142, A0A7L0QUH9)
  octanoyl-CoA + (R)-carnitine = O-octanoyl-(R)-carnitine + CoA [RHEA:17177]
  4,8-dimethylnonanoyl-CoA + (R)-carnitine = O-4,8-dimethylnonanoyl-(R)-carnitine + CoA [RHEA:44860]
